One subsystem of 33028.46 (emmamglass/ProbioticsAndWomensHealth), a genome-scale metabolic model of Staphylococcus saccharolyticus: 16 reactions and 14 genes.
The model file names no subsystems; reactions are grouped by the subsystem or pathway that their identifiers have in BiGG, VMH, KEGG or MetaCyc, so a group may be only a fragment of its pathway.
The model names genes by KEGG entries, such as scar:DWB96_11695. These are probably homologs, not this organism's own genes.

1. Gtp 8,9-Hydrolase, EC 3.5.4.16
   H2O + GTP => Formamidopyrimidine nucleoside triphosphate + H+  (cytosol)
   Genes: scar:DWB96_11695 or fva:FV113G1_34140

2. Formamidopyrimidine Nucleoside Triphosphate Amidohydrolase, EC 3.5.4.16
   H2O + Formamidopyrimidine nucleoside triphosphate <=> Formate + 2,5-Diaminopyrimidine nucleoside triphosphate + H+  (cytosol)
   Genes: scar:DWB96_11695 or fva:FV113G1_34140

3. 2,5-Diaminopyrimidine Nucleoside Triphosphate Mutase, EC 3.5.4.16
   2,5-Diaminopyrimidine nucleoside triphosphate <=> 2,5-Diamino-6-(5'-triphosphoryl-3',4'-trihydroxy-2'-oxopentyl)- amino-4-oxopyrimidine  (cytosol)
   Genes: scar:DWB96_11695 or fva:FV113G1_34140

4. 2-Amino-4-Hydroxy-6-(Erythro-1,2,3-Trihydroxypropyl) Dihydropteridine Triphosphate Hydrolase, EC 3.5.4.16
   2,5-Diamino-6-(5'-triphosphoryl-3',4'-trihydroxy-2'-oxopentyl)- amino-4-oxopyrimidine => 7,8-Dihydroneopterin 3'-triphosphate + H2O  (cytosol)
   Genes: scar:DWB96_11695 or fva:FV113G1_34140

5. 2-Amino-4-Hydroxy-6-(Erythro-1,2,3-Trihydroxypropyl) Dihydropteridine Triphosphate Lyase, EC 4.2.3.12
   7,8-Dihydroneopterin 3'-triphosphate <=> Triphosphate + 6-Pyruvoyltetrahydropterin  (cytosol)
   Genes: scar:DWB96_10680

6. 7,8-Dihydroneopterin 3'-Triphosphate Acetaldehyde-Lyase (6-Carboxy-5,6,7,8-Tetrahydropterin And Triphosphate-Forming), EC 4.1.2.50
   H2O + 7,8-Dihydroneopterin 3'-triphosphate <=> 2-amino-4-oxo-3,4,5,6,7,8-hexahydropteridine-6-carboxylate + H+ + Acetaldehyde + Triphosphate  (cytosol)
   Genes: scar:DWB96_10680

7. 2-Amino-4-Hydroxy-6-(Erythro-1,2,3-Trihydroxypropyl) Dihydropteridine Triphosphate Phosphohydrolase (Alkaline Optimum), EC 3.1.3.1
   3 H2O + 7,8-Dihydroneopterin 3'-triphosphate => 3 Phosphate + 2 H+ + Dihydroneopterin  (cytosol)
   Genes: scar:DWB96_01470 or llm:llmg_1854

8. Dihydroneopterin Aldolase, EC 4.1.2.25
   Dihydroneopterin <=> 6-hydroxymethyl dihydropterin + Glycolaldehyde  (cytosol)
   Genes: sdo:SD1155_05260

9. 2-Amino-4-hydroxy-6-hydroxymethyl-7,8-dihydropteridine:4-, EC 2.5.1.15
   ABEE + 6-hydroxymethyl dihydropterin <=> H2O + Dihydropteroate  (cytosol)
   Genes: seps:DP17_1572

10. 7,8-dihydrofolate synthetase, EC 6.3.2.12, 6.3.2.17
   Dihydropteroate + ATP + L-Glutamate => Dihydrofolate + ADP + Phosphate + H+  (cytosol)
   Genes: scap:AYP1020_0946

11. 2-amino-4-hydroxy-6-hydroxymethyldihydropteridine diphosphokinase, EC 2.7.6.3
   ATP + 6-hydroxymethyl dihydropterin <=> AMP + 2 H+ + 2-Amino-4-hydroxy-6-hydroxymethyl-7-8-dihydropteridinediphosphate  (cytosol)
   Genes: scar:DWB96_12075

12. (2-amino-4-hydroxy-7,8-dihydropteridin-6-yl)methyl-diphosphate:4-aminobenzoate 2-amino-4-hydroxydihydropteridine-6-methenyltransferase, EC 2.5.1.15
   ABEE + 2-Amino-4-hydroxy-6-hydroxymethyl-7-8-dihydropteridinediphosphate => PPi + Dihydropteroate  (cytosol)
   Genes: seps:DP17_1572

13. 7-carboxy-7-carbaguanine:ammonia ligase (ADP-forming), EC 6.3.4.20
   2-amino-4-oxo-4,7-dihydro-3H-pyrrolo[2,3-d]pyrimidine-5-carboxylate + ATP + NH3 => 7-Cyano-7-deazaguanine + H2O + ADP + Phosphate + H+  (cytosol)
   Genes: ser:SERP0373

14. Aminodeoxychorismate Synthase, EC 2.6.1.85
   L-Glutamine + Chorismate <=> ADC + L-Glutamate  (cytosol)
   Genes: ser:SERP0374 or scar:DWB96_10665

15. Aminodeoxychorismate Lyase, EC 4.1.3.38
   ADC => Pyruvate + H+ + ABEE  (cytosol)
   Genes: scar:DWB96_10660

16. Molybdenum Cofactor Biosynthesis Protein 1, EC 4.1.99.18
   H2O + GTP => 8-amino-2,12,12-trihydroxy-4,4a,5a,6,9,10,11,11a,12,12a-decahydro-[1,3,2]dioxaphosphinino[4',5':5,6]pyrano[3,2-g]pteridine 2-oxide + PPi + H+  (cytosol)
   Genes: scar:DWB96_03410

Genes: scap:AYP1020_0946, scar:DWB96_11695, fva:FV113G1_34140, sdo:SD1155_05260, ser:SERP0373, ser:SERP0374, scar:DWB96_10665, seps:DP17_1572, scar:DWB96_10680, scar:DWB96_03410, scar:DWB96_10660, scar:DWB96_01470, llm:llmg_1854, scar:DWB96_12075

Subsystem: Folate biosynthesis